Terpenoid backbone biosynthesis - Burkholderia ubonensis
KEGG pathway bub00900
Organism: Burkholderia ubonensis (Prokaryotes > Bacteria > Betaproteobacteria > Burkholderia)
Derived from the reference map by orthology, which does not show that the pathway is active here.
Class: Metabolism > Metabolism of terpenoids and polyketides

Terpenoids, also known as isoprenoids, are a large class of natural products consisting of isoprene (C5) units. There are two biosynthetic pathways, the mevalonate pathway and the non-mevalonate pathway or the MEP/DOXP pathway, for the terpenoid building blocks: isopentenyl diphosphate (IPP) and dimethylallyl diphosphate (DMAPP). The action of prenyltransferases then generates higher-order building blocks: geranyl diphosphate (GPP), farsenyl diphosphate (FPP), and geranylgeranyl diphosphate (GGPP), which are the precursors of monoterpenoids (C10), sesquiterpenoids (C15), and diterpenoids (C20), respectively. Condensation of these building blocks gives rise to the precursors of sterols (C30) and carotenoids (C40). The MEP/DOXP pathway is absent in higher animals and fungi, but in green plants the MEP/DOXP and mevalonate pathways co-exist in separate cellular compartments. The MEP/DOXP pathway, operating in the plastids, is responsible for the formation of essential oil monoterpenes and linalyl acetate, some sesquiterpenes, diterpenes, and carotenoids and phytol. The mevalonate pathway, operating in the cytosol, gives rise to triterpenes, sterols, and most sesquiterpenes.

## C5 isoprenoid biosynthesis, non-mevalonate pathway (module M00096, partly present)
1) D-Glyceraldehyde 3-phosphate + Pyruvate <=> 1-Deoxy-D-xylulose 5-phosphate. Pyruvate + D-Glyceraldehyde 3-phosphate <=> 1-Deoxy-D-xylulose 5-phosphate + CO2 (R05636, EC 2.2.1.7). Catalysed by 1-deoxy-D-xylulose-5-phosphate synthase: dxs (BW23_4646).
2) 1-Deoxy-D-xylulose 5-phosphate => 2-C-Methyl-D-erythritol 4-phosphate. 2-C-Methyl-D-erythritol 4-phosphate + NADP+ <=> 1-Deoxy-D-xylulose 5-phosphate + NADPH + H+ (R05688, EC 1.1.1.267). Catalysed by 1-deoxy-D-xylulose-5-phosphate reductoisomerase: dxr (BW23_2984).
3) 2-C-Methyl-D-erythritol 4-phosphate => 4-(Cytidine 5'-diphospho)-2-C-methyl-D-erythritol. 2-C-Methyl-D-erythritol 4-phosphate + CTP <=> 4-(Cytidine 5'-diphospho)-2-C-methyl-D-erythritol + Diphosphate (R05633, EC 2.7.7.60). Catalysed by 2-C-methyl-D-erythritol 4-phosphate cytidylyltransferase: ispD (BW23_3042).
4) 4-(Cytidine 5'-diphospho)-2-C-methyl-D-erythritol => 2-Phospho-4-(cytidine 5'-diphospho)-2-C-methyl-D-erythritol. 4-(Cytidine 5'-diphospho)-2-C-methyl-D-erythritol + ATP <=> 2-Phospho-4-(cytidine 5'-diphospho)-2-C-methyl-D-erythritol + ADP (R05634, EC 2.7.1.148). Catalysed by 4-diphosphocytidyl-2-C-methyl-D-erythritol kinase: ispE (BW23_2084).
5) 2-Phospho-4-(cytidine 5'-diphospho)-2-C-methyl-D-erythritol => 2-C-Methyl-D-erythritol 2,4-cyclodiphosphate. 2-Phospho-4-(cytidine 5'-diphospho)-2-C-methyl-D-erythritol <=> 2-C-Methyl-D-erythritol 2,4-cyclodiphosphate + CMP (R05637, EC 4.6.1.12). Catalysed by 2-C-methyl-D-erythritol 2,4-cyclodiphosphate synthase: ispF (BW23_3043).
6) 2-C-Methyl-D-erythritol 2,4-cyclodiphosphate => 1-Hydroxy-2-methyl-2-butenyl 4-diphosphate. 2-C-Methyl-D-erythritol 2,4-cyclodiphosphate + 2 Reduced ferredoxin <=> 1-Hydroxy-2-methyl-2-butenyl 4-diphosphate + H2O + 2 Oxidized ferredoxin (R08689, EC 1.17.7.1). Catalysed by (E)-4-hydroxy-3-methylbut-2-enyl-diphosphate synthase: ispG (BW23_3173). Alternatively: 1-Hydroxy-2-methyl-2-butenyl 4-diphosphate + H2O + Oxidized flavodoxin <=> 2-C-Methyl-D-erythritol 2,4-cyclodiphosphate + Reduced flavodoxin (R10859, EC 1.17.7.3). Catalysed by (E)-4-hydroxy-3-methylbut-2-enyl-diphosphate synthase: ispG.
7) 1-Hydroxy-2-methyl-2-butenyl 4-diphosphate => Isopentenyl diphosphate. 1-Hydroxy-2-methyl-2-butenyl 4-diphosphate + 2 Reduced ferredoxin + 2 H+ <=> Isopentenyl diphosphate + 2 Oxidized ferredoxin + H2O (R05884, EC 1.17.7.4). Catalysed by 4-hydroxy-3-methylbut-2-en-1-yl diphosphate reductase: ispH (BW23_2387), ispH (BW23_3935).
8) Isopentenyl diphosphate <=> Dimethylallyl diphosphate. Reaction R01123. No gene is listed for this step.

## C10-C20 isoprenoid biosynthesis, bacteria (module M00364, partly present)
1) Dimethylallyl diphosphate + Isopentenyl diphosphate => Geranyl diphosphate. Dimethylallyl diphosphate + Isopentenyl diphosphate <=> Diphosphate + Geranyl diphosphate (R01658, EC 2.5.1.1). Catalysed by farnesyl diphosphate synthase: BW23_4645.
2) Geranyl diphosphate + Isopentenyl diphosphate => trans,trans-Farnesyl diphosphate. Geranyl diphosphate + Isopentenyl diphosphate <=> Diphosphate + trans,trans-Farnesyl diphosphate (R02003, EC 2.5.1.10). Catalysed by farnesyl diphosphate synthase: BW23_4645.
3) trans,trans-Farnesyl diphosphate + Isopentenyl diphosphate => Geranylgeranyl diphosphate. Reaction R02061. No gene is listed for this step.

## Further reactions
  Acetyl-CoA <=> Acetoacetyl-CoA. 2 Acetyl-CoA <=> CoA + Acetoacetyl-CoA (R00238, EC 2.3.1.16, 2.3.1.9). Catalysed by acetyl-CoA C-acetyltransferase: BW23_1953, BW23_2120, BW23_3195, BW23_3204, BW23_6235, BW23_6256, BW23_3087.
  trans-Anhydromevalonate 5-phosphate => Isopentenyl phosphate. trans-Anhydromevalonate 5-phosphate <=> Isopentenyl phosphate + CO2 (R12895, EC 4.1.1.126). Catalysed by flavin prenyltransferase: BW23_1239.
  1-Hydroxy-2-methyl-2-butenyl 4-diphosphate => Dimethylallyl diphosphate. Dimethylallyl diphosphate + 2 Oxidized ferredoxin + H2O <=> 1-Hydroxy-2-methyl-2-butenyl 4-diphosphate + 2 Reduced ferredoxin + 2 H+ (R08210, EC 1.17.7.4). Catalysed by 4-hydroxy-3-methylbut-2-en-1-yl diphosphate reductase: ispH.
  trans,trans-Farnesyl diphosphate => di-trans,poly-cis-Undecaprenyl diphosphate. trans,trans-Farnesyl diphosphate + 8 Isopentenyl diphosphate <=> di-trans,poly-cis-Undecaprenyl diphosphate + 8 Diphosphate (R06447, EC 2.5.1.31). Catalysed by undecaprenyl diphosphate synthase: uppS (BW23_2982).
  trans,trans-Farnesyl diphosphate => all-trans-Octaprenyl diphosphate. trans,trans-Farnesyl diphosphate + 5 Isopentenyl diphosphate <=> all-trans-Octaprenyl diphosphate + 5 Diphosphate (R09248, EC 2.5.1.90). Catalysed by octaprenyl-diphosphate synthase: BW23_1154.
  S-Farnesyl protein => Protein C-terminal S-farnesyl-L-cysteine. S-Farnesyl protein + H2O <=> Protein C-terminal S-farnesyl-L-cysteine + Peptide (R09845, EC 3.4.24.84). Catalysed by STE24 endopeptidase: BW23_656.

## Compounds on the reference map, across all species
Pyruvate; Acetyl-CoA; D-Glyceraldehyde 3-phosphate; Isopentenyl diphosphate; Dimethylallyl diphosphate; Acetoacetyl-CoA; Geranyl diphosphate; Geranylgeranyl diphosphate; (S)-3-Hydroxy-3-methylglutaryl-CoA; (R)-Mevalonate; trans,trans-Farnesyl diphosphate; (R)-5-Phosphomevalonate; (2E,6E)-Farnesol; (R)-5-Diphosphomevalonate; all-trans-Hexaprenyl diphosphate; cis-1,4-Polyisoprene; 2-trans,6-trans-Farnesal; all-trans-Nonaprenyl diphosphate; all-trans-Octaprenyl diphosphate; all-trans-Heptaprenyl diphosphate; Protein C-terminal S-farnesyl-L-cysteine; di-trans,poly-cis-Undecaprenyl diphosphate; Protein C-terminal S-farnesyl-L-cysteine methyl ester; Phytyl diphosphate; ditrans,polycis-Polyprenyl diphosphate; Polyprenol; 2-C-Methyl-D-erythritol 4-phosphate; 4-(Cytidine 5'-diphospho)-2-C-methyl-D-erythritol; 2-Phospho-4-(cytidine 5'-diphospho)-2-C-methyl-D-erythritol; 1-Deoxy-D-xylulose 5-phosphate; 2-C-Methyl-D-erythritol 2,4-cyclodiphosphate; 1-Hydroxy-2-methyl-2-butenyl 4-diphosphate; Isoprene; 2-cis,6-trans-Farnesyl diphosphate; all-trans-Decaprenyl diphosphate; trans,octacis-Decaprenyl diphosphate; Farnesylcysteine; 2-cis,6-cis-Farnesyl diphosphate; tritrans,heptacis-Undecaprenyl diphosphate; trans,polycis-Polyprenyl diphosphate; S-Farnesyl protein; trans,trans-Farnesyl phosphate; Isopentenyl phosphate; (R)-Mevalonate 3-phosphate; (R)-Mevalonate 3,5-bisphosphate; trans-Anhydromevalonate 5-phosphate

## Related pathways
  Glycolysis / Gluconeogenesis; Steroid biosynthesis; Ubiquinone and other terpenoid-quinone biosynthesis; Cysteine and methionine metabolism; Carotenoid biosynthesis; Sesquiterpenoid and triterpenoid biosynthesis
